A KEGG organism pathway
Organism: Paenibacillus odorifer (Prokaryotes > Bacteria > Bacilli > Paenibacillus)
Genes are placed on KEGG's reference pathway by orthology. The organism may not use every step.

## Genes
- PODO_04935: DNA repair protein [K10979]
- PODO_04930: DNA ligase [K01971; EC 6.5.1.1]
- PODO_04905: DNA polymerase [K01971; EC 6.5.1.1]

Name of this pathway: Non-homologous end-joining - Paenibacillus odorifer
KEGG pathway pod03450
Class: Genetic Information Processing > Replication and repair
